Organism: Vanilla planifolia
Source: MapMan bin assignment (PLAZA 5.0)

Genes assigned to this bin (1):
- HPP92_000754

MapMan bin: Protein translocation > mitochondrion > outer mitochondrion membrane TOM translocation system > component Tom6
Identifier: 23.2.1.2
Parent bin: Protein translocation > mitochondrion > outer mitochondrion membrane TOM translocation system
